(S)-allantoin degradation in Streptomyces jeddahensis

Class: Nitrogen metabolism. Proteins placed by automatic annotation (unreviewed entries).

Sub-pathway: (S)-ureidoglycolate from allantoate (aminidohydrolase route)
Step 1 of 1: allantoicase (EC 3.5.3.4). Genes: alc (STSP_72880, A0A177HFA6)
  allantoate + H2O = (S)-ureidoglycolate + urea [RHEA:11016]
